Galactose metabolism in Ancylobacter pratisalsi

Class: Carbohydrate metabolism. Proteins placed by automatic annotation (unreviewed entries).

Member: UDP-glucose 4-epimerase (EC 5.1.3.2). Genes: galE (G3A50_11490, A0A6P1YMF1)
  UDP-alpha-D-glucose = UDP-alpha-D-galactose [RHEA:22168]
